Aminopropylcadaverine Biosynthesis (SMP0469204, PW488972)

Organism: Bacteroides xylanisolvens XB1A
Category: Metabolite Pathway / Metabolic
Propagated by homology from SMP0002053

Summary:
Aminopropylcadaverine, a polyamine, is the final product of aminopropylcadaverine biosynthesis pathway. Polyamines are involved in protein synthesis, DNA and RNA related processes, as well as the facilitation of cell stress resistance and membrane integrity; therefore polyamines are essential for cell growth. In this pathway, L-lysine is produced by lysine biosynthesis, then lysine decarboxylase will convert L-lysine into cadaverine. In the final step, spermidine synthase will catalyze cadaverine and decarboxy-SAM to aminopropylcadaverine as well as 5'-Methylthioadenosine.

Proteins:
Membrane protein; Transcription termination/antitermination protein NusA

Genes in the diagram:
BXY_15710

Compounds and other labels in the diagram:
5'-Methylthioadenosine; Aminopropylcadaverine; Cadaverine; Carbon dioxide; Decarboxy-SAM; Hydrogen Ion; L-Lysine; Transcription termination/antitermination protein NusA